Folate Metabolism in Arcobacter lanthieri AF1440
Subsystem of EMBL GEMs Arcobacter lanthieri AF1440, a genome-scale metabolic model of Arcobacter lanthieri AF1440. It holds 9 reactions and 6 genes.
The model file names no subsystems; reactions are grouped by the subsystem or pathway that their identifiers have in BiGG, VMH, KEGG or MetaCyc, so a group may be only a fragment of its pathway.

reaction | equation | compartment | EC | gene rule | PMID
Glycolaldehyde dehydrogenase | Glycolaldehyde + H2O + NAD+ → Glycolate + 2 H+ + NADH | cytosol | 1.2.1.21 | ALANTH_RS10960 | -
2-amino-4-hydroxy-6-hydroxymethyldihydropteridine diphosphokinase | ATP + 2 Amino 4 hydroxy 6 hydroxymethyl 7 8 dihydropteridine → AMP + H+ + 2 Amino 4 hydroxy 6 hydroxymethyl 7 8 dihydropteridine diphosphate | cytosol | - | folK | -
Dihydropteroate synthase | 4-Aminobenzoate + 2 Amino 4 hydroxy 6 hydroxymethyl 7 8 dihydropteridine diphosphate → Dihydropteroate + Diphosphate | cytosol | 2.5.1.15 | folP | -
Methylenetetrahydrofolate dehydrogenase (NADP) | 5,10-Methylenetetrahydrofolate + NADP+ ⇌ 5,10-Methenyltetrahydrofolate + NADPH | cytosol | 1.5.1.5 | folD | -
Methenyltetrahydrofolate cyclohydrolase | H2O + 5,10-Methenyltetrahydrofolate ⇌ 10-Formyltetrahydrofolate + H+ | cytosol | 3.5.4.9 | folD | -
Formyltetrahydrofolate deformylase | 10-Formyltetrahydrofolate + H2O → Formate + H+ + 5,6,7,8-Tetrahydrofolate | cytosol | 3.5.1.10 | purU | -
Formate-tetrahydrofolate ligase | ATP + Formate + 5,6,7,8-Tetrahydrofolate → 10-Formyltetrahydrofolate + ADP + Phosphate | cytosol | 6.3.4.3 | folD | -
Methylenetetrahydrofolate dehydrogenase  NAD | 5,10-Methylenetetrahydrofolate + NAD+ → 5,10-Methenyltetrahydrofolate + NADH | cytosol | 1.5.1.15 | folD | -
5 10 methylenetetrahydrofolatereductase  NADPH | 2 H+ + 5,10-Methylenetetrahydrofolate + NADPH → 5-Methyltetrahydrofolate + NADP+ | cytosol | 1.5.1.20 | ALANTH_RS01290 | -